N-acetylmuramate degradation in Saccharopolyspora shandongensis

Class: Amino-sugar metabolism. Proteins placed by automatic annotation (unreviewed entries).

Member: N-acetylmuramic acid 6-phosphate etherase (EC 4.2.1.126). Genes: murQ (SAMN05216215_1020142, A0A1H3HHY5)
  N-acetyl-D-muramate 6-phosphate + H2O = N-acetyl-D-glucosamine 6-phosphate + (R)-lactate [RHEA:26410]
